A KEGG organism pathway
Organism: Agrobacterium salinitolerans (Prokaryotes > Bacteria > Alphaproteobacteria > Agrobacterium)
The steps and any description are KEGG's general ones. This genome's genes are matched to them by orthology.
Only part of this genome's gene assignments is listed here.

[Reaction sequence 1 (genes listed for only part of it)]
(1) 5-Phospho-alpha-D-ribose 1-diphosphate + L-Glutamine => 5-Phosphoribosylamine. 5-Phosphoribosylamine + Diphosphate + L-Glutamate <=> L-Glutamine + 5-Phospho-alpha-D-ribose 1-diphosphate + H2O (R01072, EC 2.4.2.14). Catalysed by amidophosphoribosyltransferase: purF (CFBP5507_03525).
(2) 5-Phosphoribosylamine => 5'-Phosphoribosylglycinamide. ATP + 5-Phosphoribosylamine + Glycine <=> ADP + Orthophosphate + 5'-Phosphoribosylglycinamide (R04144, EC 6.3.4.13). Catalysed by phosphoribosylamine---glycine ligase: purD (CFBP5507_01425).
(3) 5'-Phosphoribosylglycinamide => 5'-Phosphoribosyl-N-formylglycinamide. 10-Formyltetrahydrofolate + 5'-Phosphoribosylglycinamide <=> Tetrahydrofolate + 5'-Phosphoribosyl-N-formylglycinamide (R04325, EC 2.1.2.2). Catalysed by phosphoribosylglycinamide formyltransferase 1: purN (CFBP5507_03815).
(4) 5'-Phosphoribosyl-N-formylglycinamide => 2-(Formamido)-N1-(5'-phosphoribosyl)acetamidine. ATP + 5'-Phosphoribosyl-N-formylglycinamide + L-Glutamine + H2O <=> ADP + Orthophosphate + 2-(Formamido)-N1-(5'-phosphoribosyl)acetamidine + L-Glutamate (R04463, EC 6.3.5.3). Catalysed by phosphoribosylformylglycinamidine synthase subunit PurS: purS (CFBP5507_08130); phosphoribosylformylglycinamidine synthase subunit PurQ / glutaminase: purQ (CFBP5507_08135); phosphoribosylformylglycinamidine synthase subunit PurL: purL (CFBP5507_08160).
(5) 2-(Formamido)-N1-(5'-phosphoribosyl)acetamidine => Aminoimidazole ribotide. ATP + 2-(Formamido)-N1-(5'-phosphoribosyl)acetamidine <=> ADP + Orthophosphate + Aminoimidazole ribotide (R04208, EC 6.3.3.1). Catalysed by phosphoribosylformylglycinamidine cyclo-ligase: purM (CFBP5507_03820).
(6) Aminoimidazole ribotide => 5-Carboxyamino-1-(5-phospho-D-ribosyl)imidazole. Reaction R07404.
(7) 5-Carboxyamino-1-(5-phospho-D-ribosyl)imidazole <=> 1-(5-Phospho-D-ribosyl)-5-amino-4-imidazolecarboxylate (R07405, EC 5.4.99.18). Catalysed by 5-(carboxyamino)imidazole ribonucleotide mutase: purE (CFBP5507_20300).
(8) 1-(5-Phospho-D-ribosyl)-5-amino-4-imidazolecarboxylate <=> 1-(5'-Phosphoribosyl)-5-amino-4-(N-succinocarboxamide)-imidazole. Reaction R04591.
(9) 1-(5'-Phosphoribosyl)-5-amino-4-(N-succinocarboxamide)-imidazole <=> 1-(5'-Phosphoribosyl)-5-amino-4-imidazolecarboxamide. 1-(5'-Phosphoribosyl)-5-amino-4-(N-succinocarboxamide)-imidazole <=> Fumarate + 1-(5'-Phosphoribosyl)-5-amino-4-imidazolecarboxamide (R04559, EC 4.3.2.2). Catalysed by adenylosuccinate lyase: purB (CFBP5507_08115).
(10) 1-(5'-Phosphoribosyl)-5-amino-4-imidazolecarboxamide => 1-(5'-Phosphoribosyl)-5-formamido-4-imidazolecarboxamide. 10-Formyltetrahydrofolate + 1-(5'-Phosphoribosyl)-5-amino-4-imidazolecarboxamide <=> Tetrahydrofolate + 1-(5'-Phosphoribosyl)-5-formamido-4-imidazolecarboxamide (R04560, EC 2.1.2.3). Catalysed by phosphoribosylaminoimidazolecarboxamide formyltransferase / IMP cyclohydrolase: purH (CFBP5507_12910).
(11) 1-(5'-Phosphoribosyl)-5-formamido-4-imidazolecarboxamide <=> IMP. IMP + H2O <=> 1-(5'-Phosphoribosyl)-5-formamido-4-imidazolecarboxamide (R01127, EC 3.5.4.10). Catalysed by phosphoribosylaminoimidazolecarboxamide formyltransferase / IMP cyclohydrolase: purH.

[Reaction sequence 2 (genes listed for only part of it)]
(1) AMP => IMP. Reaction R00181.
(2) IMP => Inosine. IMP + H2O <=> Inosine + Orthophosphate (R01126, EC 3.1.3.5). Catalysed by 5'/3'-nucleotidase: surE (CFBP5507_07140).
(3) From the substrate of step 1: AMP => Adenosine. AMP + H2O <=> Adenosine + Orthophosphate (R00183, EC 3.1.3.5). Catalysed by 5'/3'-nucleotidase: surE.
(4) Adenosine => Inosine. Adenosine + H2O <=> Inosine + Ammonia (R01560, EC 3.5.4.4). Catalysed by adenosine deaminase: CFBP5507_13615; purine-nucleoside/S-methyl-5'-thioadenosine phosphorylase / adenosine deaminase: pgeF (CFBP5507_09805).
(5) Inosine <=> Hypoxanthine. Inosine + Orthophosphate <=> Hypoxanthine + alpha-D-Ribose 1-phosphate (R01863, EC 2.4.2.1). Catalysed by purine-nucleoside/S-methyl-5'-thioadenosine phosphorylase / adenosine deaminase: pgeF.
(6) Hypoxanthine => Xanthine. Hypoxanthine + NAD+ + H2O <=> Xanthine + NADH + H+ (R01768, EC 1.17.1.4). Catalysed by xanthine dehydrogenase YagR molybdenum-binding subunit: CFBP5507_14945; xanthine dehydrogenase small subunit: xdhA (CFBP5507_10280); xanthine dehydrogenase large subunit: xdhB (CFBP5507_10285); xanthine dehydrogenase YagT iron-sulfur-binding subunit: CFBP5507_14935.
(7) Xanthine => Urate. Xanthine + NAD+ + H2O <=> Urate + NADH + H+ (R02103, EC 1.17.1.4). Catalysed by xanthine dehydrogenase YagR molybdenum-binding subunit: CFBP5507_14945; xanthine dehydrogenase small subunit: xdhA; xanthine dehydrogenase large subunit: xdhB; xanthine dehydrogenase YagT iron-sulfur-binding subunit: CFBP5507_14935.

[Reaction sequence 3]
(1) GMP => Guanosine. GMP + H2O <=> Guanosine + Orthophosphate (R01227, EC 3.1.3.5). Catalysed by 5'/3'-nucleotidase: surE.
(2) Guanosine <=> Guanine. Guanosine + Orthophosphate <=> Guanine + alpha-D-Ribose 1-phosphate (R02147, EC 2.4.2.1). Catalysed by purine-nucleoside/S-methyl-5'-thioadenosine phosphorylase / adenosine deaminase: pgeF.
(3) Guanine => Xanthine. Guanine + H2O <=> Xanthine + Ammonia (R01676, EC 3.5.4.3). Catalysed by guanine deaminase: guaD (CFBP5507_10310).
(4) Xanthine => Urate. Reaction R02103 (CFBP5507_14945, xdhA, xdhB, CFBP5507_14935), as in step 7 of reaction sequence 2.

[Reaction sequence 4 (genes listed for only part of it)]
(1) IMP => N6-(1,2-Dicarboxyethyl)-AMP. Reaction R01135.
(2) N6-(1,2-Dicarboxyethyl)-AMP => AMP. N6-(1,2-Dicarboxyethyl)-AMP <=> Fumarate + AMP (R01083, EC 4.3.2.2). Catalysed by adenylosuccinate lyase: purB.
(3) AMP <=> ADP. Reaction R00127 or R00333.
(4) ADP <=> ATP. ATP + NDP <=> ADP + Nucleoside triphosphate (R00331, EC 2.7.4.6). Catalysed by nucleoside-diphosphate kinase: ndk (CFBP5507_03725).

[Reaction sequence 5]
(1) ADP => dADP. dADP + Thioredoxin disulfide + H2O <=> Thioredoxin + ADP (R02017, EC 1.17.4.1). Catalysed by ribonucleoside-diphosphate reductase beta chain: nrdF (CFBP5507_13310).
(2) dADP <=> dATP. ATP + dADP <=> ADP + dATP (R01137, EC 2.7.4.6). Catalysed by nucleoside-diphosphate kinase: ndk.
(3) New starting compound: GDP => dGDP. dGDP + Thioredoxin disulfide + H2O <=> GDP + Thioredoxin (R02019, EC 1.17.4.1). Catalysed by ribonucleoside-diphosphate reductase beta chain: nrdF.
(4) dGDP <=> dGTP. ATP + dGDP <=> ADP + dGTP (R01857, EC 2.7.4.6). Catalysed by nucleoside-diphosphate kinase: ndk.
(5) New starting compound: CDP => dCDP. dCDP + Thioredoxin disulfide + H2O <=> Thioredoxin + CDP (R02024, EC 1.17.4.1). Catalysed by ribonucleoside-diphosphate reductase beta chain: nrdF.
(6) dCDP => dCTP. ATP + dCDP <=> ADP + dCTP (R02326, EC 2.7.4.6). Catalysed by nucleoside-diphosphate kinase: ndk.
(7) New starting compound: UDP => dUDP. dUDP + Thioredoxin disulfide + H2O <=> Thioredoxin + UDP (R02018, EC 1.17.4.1). Catalysed by ribonucleoside-diphosphate reductase beta chain: nrdF.
(8) dUDP => dUTP. ATP + dUDP <=> ADP + dUTP (R02331, EC 2.7.4.6). Catalysed by nucleoside-diphosphate kinase: ndk.

[Reaction sequence 6 (genes listed for only part of it)]
(1) IMP => Xanthosine 5'-phosphate. IMP + NAD+ + H2O <=> Xanthosine 5'-phosphate + NADH + H+ (R01130, EC 1.1.1.205). Catalysed by IMP dehydrogenase: guaB (CFBP5507_01325).
(2) Xanthosine 5'-phosphate => GMP. Reaction R01230 or R01231.
(3) GMP <=> GDP. ATP + GMP <=> ADP + GDP (R00332, EC 2.7.4.8). Catalysed by guanylate kinase: gmk (CFBP5507_03645).
(4) GDP <=> GTP. ATP + GDP <=> ADP + GTP (R00330, EC 2.7.4.6). Catalysed by nucleoside-diphosphate kinase: ndk.

[Further reactions]
  5-Hydroxyisourate => 5-Hydroxy-2-oxo-4-ureido-2,5-dihydro-1H-imidazole-5-carboxylate. 5-Hydroxyisourate + H2O <=> 5-Hydroxy-2-oxo-4-ureido-2,5-dihydro-1H-imidazole-5-carboxylate (R06601, EC 3.5.2.17). Catalysed by 5-hydroxyisourate hydrolase: uraH (CFBP5507_10345).
  (S)-Allantoin <=> Allantoate. (S)-Allantoin + H2O <=> Allantoate (R02425, EC 3.5.2.5). Catalysed by allantoinase: puuE (CFBP5507_10370).
  AMP => Adenine. AMP + H2O <=> Adenine + D-Ribose 5-phosphate (R00182, EC 3.2.2.4). Catalysed by AMP nucleosidase: amn (CFBP5507_03195).
  Adenine => Hypoxanthine. Adenine + H2O <=> Hypoxanthine + Ammonia (R01244, EC 3.5.4.2). Catalysed by adenine deaminase: ade (CFBP5507_10200).
  Hypoxanthine => IMP. IMP + Diphosphate <=> Hypoxanthine + 5-Phospho-alpha-D-ribose 1-diphosphate (R01132, EC 2.4.2.8). Catalysed by hypoxanthine phosphoribosyltransferase: hpt (CFBP5507_20985).
  dAMP <=> Deoxyadenosine. dAMP + H2O <=> Deoxyadenosine + Orthophosphate (R02088, EC 3.1.3.5, 3.1.3.89). Catalysed by 5'/3'-nucleotidase: surE; 5'-nucleotidase: CFBP5507_03410.
  Deoxyadenosine => Deoxyinosine. Deoxyadenosine + H2O <=> Deoxyinosine + Ammonia (R02556, EC 3.5.4.4). Catalysed by adenosine deaminase: CFBP5507_13615.
  Adenosine <=> Adenine. Adenosine + Orthophosphate <=> Adenine + alpha-D-Ribose 1-phosphate (R01561, EC 2.4.2.1). Catalysed by purine-nucleoside/S-methyl-5'-thioadenosine phosphorylase / adenosine deaminase: pgeF.
  Xanthine => Xanthosine 5'-phosphate. Xanthosine 5'-phosphate + Diphosphate <=> Xanthine + 5-Phospho-alpha-D-ribose 1-diphosphate (R02142, EC 2.4.2.22, 2.4.2.8). Catalysed by hypoxanthine phosphoribosyltransferase: hpt; xanthine phosphoribosyltransferase: gpt (CFBP5507_07270).
  Xanthosine 5'-phosphate => Xanthosine. Xanthosine 5'-phosphate + H2O <=> Xanthosine + Orthophosphate (R02719, EC 3.1.3.5). Catalysed by 5'/3'-nucleotidase: surE.
  (S)-Ureidoglycolate <=> Urea + Glyoxylate. (S)-Ureidoglycolate <=> Glyoxylate + Urea (R00776, EC 4.3.2.3). Catalysed by ureidoglycolate lyase: CFBP5507_10350.
  Urea => HCO3- + Ammonia. Urea + 2 H2O <=> HCO3- + 2 Ammonia (R13420, EC 3.5.1.5). Catalysed by urease subunit alpha: ureC (CFBP5507_10720); urease subunit beta: CFBP5507_10740; urease subunit gamma: CFBP5507_10745.
  ATP => AMP. ATP + H2O <=> AMP + Diphosphate (R00087, EC 3.6.1.9). Catalysed by nucleoside triphosphate diphosphatase: mazG (CFBP5507_05585).
  Guanine => GMP. GMP + Diphosphate <=> Guanine + 5-Phospho-alpha-D-ribose 1-diphosphate (R01229, EC 2.4.2.22, 2.4.2.8). Catalysed by hypoxanthine phosphoribosyltransferase: hpt; xanthine phosphoribosyltransferase: gpt.
  dGTP => dGMP. dGTP + H2O <=> dGMP + Diphosphate (R01855, EC 3.6.1.-). Catalysed by XTP/dITP diphosphohydrolase: rdgB (CFBP5507_00015).
  dGMP <=> Deoxyguanosine. dGMP + H2O <=> Deoxyguanosine + Orthophosphate (R01968, EC 3.1.3.5, 3.1.3.89). Catalysed by 5'/3'-nucleotidase: surE; 5'-nucleotidase: CFBP5507_03410.
  dGMP <=> dGDP. ATP + dGMP <=> ADP + dGDP (R02090, EC 2.7.4.8). Catalysed by guanylate kinase: gmk.
  N6-Succino-2-amino-2'-deoxyadenylate => dZMP. N6-Succino-2-amino-2'-deoxyadenylate <=> dZMP + Fumarate (R12851, EC 4.3.2.2). Catalysed by adenylosuccinate lyase: purB.
  dZMP => dZDP. dZMP + ATP <=> dZDP + ADP (R12852, EC 2.7.4.8). Catalysed by guanylate kinase: gmk.
  dZDP => dZTP. dZDP + ATP <=> dZTP + ADP (R12853, EC 2.7.4.6). Catalysed by nucleoside-diphosphate kinase: ndk.
  GTP => GMP. GTP + H2O <=> GMP + Diphosphate (R00426, EC 3.6.1.9). Catalysed by nucleoside triphosphate diphosphatase: mazG.
  GTP => Guanosine 3'-diphosphate 5'-triphosphate. ATP + GTP <=> AMP + Guanosine 3'-diphosphate 5'-triphosphate (R00429, EC 2.7.6.5). Catalysed by GTP diphosphokinase / guanosine-3',5'-bis(diphosphate) 3'-diphosphatase: CFBP5507_03300.
  Guanosine 3',5'-bis(diphosphate) <=> GDP. Guanosine 3',5'-bis(diphosphate) + H2O <=> GDP + Diphosphate (R00336, EC 3.1.7.2). Catalysed by GTP diphosphokinase / guanosine-3',5'-bis(diphosphate) 3'-diphosphatase: CFBP5507_03300.
  IDP <=> ITP. ATP + IDP <=> ADP + ITP (R00722, EC 2.7.4.6). Catalysed by nucleoside-diphosphate kinase: ndk.
  ITP => IMP. ITP + H2O <=> IMP + Diphosphate (R00720, EC 3.6.1.66). Catalysed by XTP/dITP diphosphohydrolase: rdgB; nucleoside triphosphate diphosphatase: mazG.
  alpha-D-Ribose 1-phosphate <=> D-Ribose 5-phosphate (R01057, EC 5.4.2.2). Catalysed by phosphoglucomutase: CFBP5507_18605.
  XTP => Xanthosine 5'-phosphate. XTP + H2O <=> Xanthosine 5'-phosphate + Diphosphate (R02720, EC 3.6.1.66). Catalysed by XTP/dITP diphosphohydrolase: rdgB.
  dIDP <=> dITP. ATP + dIDP <=> ADP + dITP (R03530, EC 2.7.4.6). Catalysed by nucleoside-diphosphate kinase: ndk.
  dITP => 2'-Deoxyinosine 5'-phosphate. dITP + H2O <=> 2'-Deoxyinosine 5'-phosphate + Diphosphate (R03531, EC 3.6.1.66). Catalysed by XTP/dITP diphosphohydrolase: rdgB.
  3'-AMP => Adenosine. 3'-AMP + H2O <=> Adenosine + Orthophosphate (R01562, EC 3.1.3.6). Catalysed by 5'/3'-nucleotidase: surE.
  Guanosine 3'-phosphate => Guanosine. Guanosine 3'-phosphate + H2O <=> Guanosine + Orthophosphate (R02148, EC 3.1.3.6). Catalysed by 5'/3'-nucleotidase: surE.
  Sulfate => Adenylyl sulfate. ATP + Sulfate <=> Diphosphate + Adenylyl sulfate (R00529, EC 2.7.7.4). Catalysed by sulfate adenylyltransferase subunit 1: cysN (CFBP5507_02240); sulfate adenylyltransferase subunit 2: cysD (CFBP5507_02245).

The pathway described above: Purine metabolism - Agrobacterium salinitolerans
KEGG pathway asal00230
Class: Metabolism > Nucleotide metabolism

[Modules complete in this genome]
  De novo purine biosynthesis, PRPP + glutamine => IMP (M00048)
  Adenine ribonucleotide biosynthesis, IMP => ADP,ATP (M00049)
  Guanine ribonucleotide degradation, GMP => Urate (M00959)
  Adenine ribonucleotide degradation, AMP => Urate (M00958)
